Isopentenyl diphosphate biosynthesis via DXP pathway in Corynebacterium timonense

Class: Isoprenoid biosynthesis. Proteins placed by automatic annotation (unreviewed entries).

Sub-pathway: isopentenyl diphosphate from 1-deoxy-D-xylulose 5-phosphate
Step 1 of 6: 1-deoxy-D-xylulose-5-phosphate reductoisomerase (EC 1.1.1.267). Genes: dxr (SAMN04488539_0658, A0A1H1N0Z7)
  2-C-methyl-D-erythritol 4-phosphate + NADP(+) = 1-deoxy-D-xylulose 5-phosphate + NADPH + H(+) [RHEA:13717]
Step 2 of 6: 2-C-methyl-D-erythritol 4-phosphate cytidylyltransferase (EC 2.7.7.60). Genes: ispD (SAMN04488539_0088, A0A1H1L6Y9)
  2-C-methyl-D-erythritol 4-phosphate + CTP + H(+) = 4-CDP-2-C-methyl-D-erythritol + diphosphate [RHEA:13429]
Step 3 of 6: 4-(cytidine 5'-diphospho)-2-C-methyl-D-erythritol kinase (EC 2.7.1.148). Genes: ispE (SAMN04488539_1368, A0A1H1QYQ0)
  4-CDP-2-C-methyl-D-erythritol + ATP = 4-CDP-2-C-methyl-D-erythritol 2-phosphate + ADP + H(+) [RHEA:18437]
Step 4 of 6: 2-C-methyl-D-erythritol 2,4-cyclodiphosphate synthase (EC 4.6.1.12). Genes: ispF (SAMN04488539_0089, A0A1H1L799)
  4-CDP-2-C-methyl-D-erythritol 2-phosphate = 2-C-methyl-D-erythritol 2,4-cyclic diphosphate + CMP [RHEA:23864]
Step 5 of 6: (E)-4-hydroxy-3-methylbut-2-enyl-diphosphate synthase (flavodoxin) (EC 1.17.7.3). Genes: ispG (SAMN04488539_0660, A0A1H1N100)
  (2E)-4-hydroxy-3-methylbut-2-enyl diphosphate + oxidized [flavodoxin] + H2O + 2 H(+) = 2-C-methyl-D-erythritol 2,4-cyclic diphosphate + reduced [flavodoxin] [RHEA:43604]
Step 6 of 6: 4-hydroxy-3-methylbut-2-enyl diphosphate reductase (EC 1.17.7.4). Genes: ispH (SAMN04488539_1287, A0A1H1QL16)
  dimethylallyl diphosphate + 2 oxidized [2Fe-2S]-[ferredoxin] + H2O = (2E)-4-hydroxy-3-methylbut-2-enyl diphosphate + 2 reduced [2Fe-2S]-[ferredoxin] + 2 H(+) [RHEA:24825]
  isopentenyl diphosphate + 2 oxidized [2Fe-2S]-[ferredoxin] + H2O = (2E)-4-hydroxy-3-methylbut-2-enyl diphosphate + 2 reduced [2Fe-2S]-[ferredoxin] + 2 H(+) [RHEA:24488]
